A KEGG organism pathway
Organism: Halomonas halophila (Prokaryotes > Bacteria > other Gammaproteobacteria > Halomonas)
Derived from the reference map by orthology, which does not show that the pathway is active here.

Reaction sequence 1 (genes listed for only part of it):
1. Pyruvate => (R)-2-Methylmalate. Reaction R07399. No gene is listed for this step.
2. (R)-2-Methylmalate <=> 2-Methylmaleate. (R)-2-Methylmalate <=> 2-Methylmaleate + H2O (R03896, EC 4.2.1.35). Catalysed by 3-isopropylmalate/(R)-2-methylmalate dehydratase large subunit: leuC (QWG60_07170); 3-isopropylmalate/(R)-2-methylmalate dehydratase small subunit: leuD (QWG60_07175).
3. 2-Methylmaleate <=> D-erythro-3-Methylmalate. 2-Methylmaleate + H2O <=> D-erythro-3-Methylmalate (R03898, EC 4.2.1.35). Catalysed by 3-isopropylmalate/(R)-2-methylmalate dehydratase large subunit: leuC; 3-isopropylmalate/(R)-2-methylmalate dehydratase small subunit: leuD.
4. D-erythro-3-Methylmalate <=> 2-Oxobutanoate. 2-Oxobutanoate + CO2 + NADH + H+ <=> D-erythro-3-Methylmalate + NAD+ (R00994, EC 1.1.1.85). Catalysed by 3-isopropylmalate dehydrogenase: leuB (QWG60_07180).

Further reactions:
  Pyruvate => (S)-2-Acetolactate. (S)-2-Acetolactate + CO2 <=> 2 Pyruvate (R00226, EC 2.2.1.6). Catalysed by acetolactate synthase I/II/III large subunit: QWG60_09640, QWG60_14950, QWG60_15125; acetolactate synthase I/III small subunit: ilvN (QWG60_14945).
  Itaconate <=> Itaconyl-CoA. ATP + Itaconate + CoA <=> ADP + Orthophosphate + Itaconyl-CoA (R02404, EC 6.2.1.5). Catalysed by succinyl-CoA synthetase alpha subunit: sucD (QWG60_06005); succinyl-CoA synthetase beta subunit: sucC (QWG60_06000).

Name of this pathway: C5-Branched dibasic acid metabolism - Halomonas halophila
KEGG pathway hhao00660
Class: Metabolism > Carbohydrate metabolism
